Cell cycle organisation > cytokinesis > cell-plate formation > SNARE cell-plate vesicle fusion complex > R-SNARE component VAMP721/VAMP722
Oryza brachyantha, MapMan bin assignment (PLAZA 5.0)

Identifier: 13.4.2.3.4
Parent bin: Cell cycle organisation > cytokinesis > cell-plate formation > SNARE cell-plate vesicle fusion complex

Genes assigned to this bin (3):
- LOC102707133 (vesicle-associated membrane protein 721)
- LOC102716857 (vesicle-associated membrane protein 721-like)
- LOC102719184 (putative vesicle-associated membrane protein 726)
